# Cell wall

Organism: Galdieria sulphuraria
Source: MapMan bin assignment (Mercator4 X4, Ensembl Plants 39)

Cell wall > pectin (9):
- Gasu_03030 (beta-galactosidase)
- Gasu_09330 (beta-galactosidase)
- Gasu_25350 (3-deoxy-8-phosphooctulonate synthase)
- Gasu_27490 (beta-galactosidase)
- Gasu_27500 (beta-galactosidase)
- Gasu_31140 (beta-galactosidase)
- Gasu_31220 (3-deoxy-manno-octulosonate cytidylyltransferase (CMP-KDO synthetase))
- Gasu_40850 (beta-galactosidase)
- Gasu_61020 (beta-galactosidase)

Cell wall > lignin (1):
- Gasu_64990 (O-methyltransferase)

Cell wall > cutin and suberin (3):
Gasu_16090 Gasu_17700 Gasu_26460

Identifier: 21
Child terms with annotated genes: Cell wall > pectin (9); Cell wall > lignin (1); Cell wall > cutin and suberin (3)
